Tetrahydrofolate interconversion in Methylogaea oryzae

Class: One-carbon metabolism. Proteins placed by automatic annotation (unreviewed entries).

Member: glycine hydroxymethyltransferase (EC 2.1.2.1). Genes: glyA (MoryE10_12730, A0A8D4VP59)
  (6R)-5,10-methylene-5,6,7,8-tetrahydrofolate + glycine + H2O = (6S)-5,6,7,8-tetrahydrofolate + L-serine [RHEA:15481]
Member: methylenetetrahydrofolate reductase (NADH) (EC 1.5.1.54); methylenetetrahydrofolate reductase [NAD(P)H] (EC 1.5.1.20). Genes: metF (MoryE10_27650, A0A8D4VRV8)
  (6S)-5-methyl-5,6,7,8-tetrahydrofolate + NAD(+) = (6R)-5,10-methylene-5,6,7,8-tetrahydrofolate + NADH + H(+) [RHEA:19821]
Member: formate--tetrahydrofolate ligase (EC 6.3.4.3). Genes: fhs (MoryE10_10800, A0A8D4VPV7)
  (6S)-5,6,7,8-tetrahydrofolate + formate + ATP = (6R)-10-formyltetrahydrofolate + ADP + phosphate [RHEA:20221]
